CTP biosynthesis via de novo pathway in Bacteroides reticulotermitis

Class: Pyrimidine metabolism. Proteins placed by automatic annotation (unreviewed entries).

Sub-pathway: UDP from UMP (UMPK route)
Step 1 of 1: UMP kinase (EC 2.7.4.22). Genes: pyrH (GGR06_003773, A0A840D659)
  UMP + ATP = UDP + ADP [RHEA:24400]

Sub-pathway: CTP from UDP
Step 2 of 2: CTP synthase (glutamine hydrolyzing) (EC 6.3.4.2). Genes: pyrG (GGR06_001067, A0A840CTT6)
  UTP + L-glutamine + ATP + H2O = CTP + L-glutamate + ADP + phosphate + 2 H(+) [RHEA:26426]
  UTP + NH4(+) + ATP = CTP + ADP + phosphate + 2 H(+) [RHEA:16597]
  L-glutamine + H2O = L-glutamate + NH4(+) [RHEA:15889]
